# Protein homeostasis > ubiquitin-proteasome system > ubiquitin-fold protein conjugation > Cullin-based ubiquitylation complexes > CUL4-DDB1 E3 ubiquitin ligase complexes > substrate adaptor activities > substrate adaptor (ASG2)

Organism: Anthoceros agrestis
Source: MapMan bin assignment (PLAZA 5.0)

Genes assigned to this bin (1):
- AagrBONN_evm.TU.Sc2ySwM_228.1068

Identifier: 19.2.2.8.3.4.3
Parent bin: Protein homeostasis > ubiquitin-proteasome system > ubiquitin-fold protein conjugation > Cullin-based ubiquitylation complexes > CUL4-DDB1 E3 ubiquitin ligase complexes > substrate adaptor activities
